Organism: Akkermansiaceae bacterium AJA081-3, genome GCA_017798145.1 (Verrucomicrobiota); 31 of 33 orthologous groups of one pathway present.

- RplA, Ribosomal protein L1 (COG0081): HZ994_13035 (QTN33197.1, 236 aa)
- RplB, Ribosomal protein L2 (COG0090): HZ994_07910 (QTN32258.1, 280 aa)
- RplC, Ribosomal protein L3 (COG0087): HZ994_07925 (QTN32261.1, 209 aa)
- RplD, Ribosomal protein L4 (COG0088): HZ994_07920 (QTN32260.1, 202 aa)
- RplE, Ribosomal protein L5 (COG0094): HZ994_07860 (QTN32248.1, 193 aa)
- RplF, Ribosomal protein L6P/L9E (COG0097): HZ994_07850 (QTN32246.1, 179 aa)
- RplI, Ribosomal protein L9 (COG0359): HZ994_10070 (QTN32662.1, 156 aa)
- RplJ, Ribosomal protein L10 (COG0244): HZ994_13040 (QTN33198.1, 191 aa)
- RplK, Ribosomal protein L11 (COG0080): HZ994_13030 (QTN33196.1, 142 aa)
- RplL, Ribosomal protein L7/L12 (COG0222): HZ994_13045 (QTN33199.1, 124 aa)
- RplM, Ribosomal protein L13 (COG0102): HZ994_05115 (QTN31730.1, 143 aa)
- RplN, Ribosomal protein L14 (COG0093): HZ994_07870 (QTN32250.1, 121 aa)
- RplO, Ribosomal protein L15 (COG0200): HZ994_07835 (QTN32243.1, 158 aa)
- RplP, Ribosomal protein L16/L10AE (COG0197): HZ994_07885 (QTN32253.1, 139 aa)
- RplQ, Ribosomal protein L17 (COG0203): HZ994_13940 (QTN33368.1, 158 aa)
- RplR, Ribosomal protein L18 (COG0256): HZ994_07845 (QTN32245.1, 118 aa)
- RplS, Ribosomal protein L19 (COG0335): HZ994_04945 (QTN34322.1, 114 aa)
- RplT, Ribosomal protein L20 (COG0292): HZ994_15025 (QTN33568.1, 125 aa)
- RplU, Ribosomal protein L21 (COG0261): HZ994_09710 (QTN32595.1, 103 aa)
- RplV, Ribosomal protein L22 (COG0091): HZ994_07895 (QTN32255.1, 143 aa)
- RplW, Ribosomal protein L23 (COG0089): HZ994_07915 (QTN32259.1, 94 aa)
- RplX, Ribosomal protein L24 (COG0198): HZ994_07865 (QTN32249.1, 77 aa)
- RplY, Ribosomal protein L25 (general stress protein Ctc) (COG1825): HZ994_18235 (QTN34175.1, 210 aa)
- RpmA, Ribosomal protein L27 (COG0211): HZ994_09705 (QTN32594.1, 82 aa)
- RpmB, Ribosomal protein L28 (COG0227): HZ994_06390 (QTN31971.1, 88 aa)
- RpmC, Ribosomal protein L29 (COG0255): HZ994_07880 (QTN32252.1, 64 aa)
- RpmE, Ribosomal protein L31 (COG0254): HZ994_18710 (QTN34265.1, 89 aa)
- RpmF, Ribosomal protein L32 (COG0333): HZ994_13595 (QTN33303.1, 60 aa)
- RpmH, Ribosomal protein L34 (COG0230): HZ994_13865 (QTN33354.1, 61 aa)
- RpmI, Ribosomal protein L35 (COG0291): HZ994_15020 (QTN33567.1, 69 aa)
- RpmJ, Ribosomal protein L36 (COG0257): HZ994_13580 (QTN33300.1, 54 aa)
Not found in this genome: RpmD (COG1841), RpmG (COG0267)

Pathway or system: Ribosome 50S subunit.
